Pathway: Novobiocin biosynthesis - Schaalia turicensis
KEGG pathway stuc00401
Organism: Schaalia turicensis (Prokaryotes > Bacteria > Actinomycetota > Schaalia)
Derived from the reference map by orthology, which does not show that the pathway is active here.
Class: Metabolism > Biosynthesis of other secondary metabolites

Reactions:
- L-Tyrosine <=> 3-(4-Hydroxyphenyl)pyruvate. L-Tyrosine + 2-Oxoglutarate <=> 3-(4-Hydroxyphenyl)pyruvate + L-Glutamate (R00734, EC 2.6.1.1, 2.6.1.9). Catalysed by aspartate aminotransferase: G5S47_06855; histidinol-phosphate aminotransferase: G5S47_02855.
- Prephenate => 3-(4-Hydroxyphenyl)pyruvate. Prephenate + NAD+ <=> 3-(4-Hydroxyphenyl)pyruvate + CO2 + NADH + H+ (R01728, EC 1.3.1.12). Catalysed by prephenate dehydrogenase: G5S47_03805.
